Protein modification > cysteine disulfide formation > chloroplast > protein disulfide isomerase (SCO2/CYO1)
Salvia bowleyana, MapMan bin assignment (PLAZA 5.0)

Identifier: 18.12.2.3
Parent bin: Protein modification > cysteine disulfide formation > chloroplast

Genes assigned to this bin (1):
- SalBow6G3975
